# Protein homeostasis > protein quality control > Hsp60 chaperone system

Organism: Solanum lycopersicum
Source: MapMan bin assignment (PLAZA 5.0)

Protein homeostasis > protein quality control > Hsp60 chaperone system > chaperone (Hsp60) (9):
- LOC101250927 (chaperonin CPN60-2, mitochondrial)
- LOC101253117 (ruBisCO large subunit-binding protein subunit beta, chloroplastic)
- LOC101259035 (ruBisCO large subunit-binding protein subunit beta, chloroplastic)
- LOC101259113 (chaperonin 60 subunit alpha 2, chloroplastic)
- LOC101263320 (chaperonin CPN60-2, mitochondrial)
- LOC101265242 (ruBisCO large subunit-binding protein subunit alpha, chloroplastic)
- LOC101265626 (chaperonin CPN60-like 2, mitochondrial)
- LOC101266598 (ruBisCO large subunit-binding protein subunit alpha)
- Solyc05g010240.4

Protein homeostasis > protein quality control > Hsp60 chaperone system > Hsp60-co-chaperone (Hsp20) (2):
- Solyc12g009250.3
- Cpn21 (chaperonin 21 precursor)

Protein homeostasis > protein quality control > Hsp60 chaperone system > Hsp60-co-chaperone (Hsp10) (3):
LOC101244957, LOC101246758, Solyc07g008800.4

Identifier: 19.1.7
Parent bin: Protein homeostasis > protein quality control
Child terms with annotated genes: Protein homeostasis > protein quality control > Hsp60 chaperone system > chaperone (Hsp60) (9); Protein homeostasis > protein quality control > Hsp60 chaperone system > Hsp60-co-chaperone (Hsp20) (2); Protein homeostasis > protein quality control > Hsp60 chaperone system > Hsp60-co-chaperone (Hsp10) (3)
